A KEGG organism pathway
Organism: Helicoverpa armigera (cotton bollworm) (Eukaryotes > Animals > Insects > Lepidoptera)
Genes are placed on KEGG's reference pathway by orthology. The organism may not use every step.

Reaction sequence 1 (genes listed for only part of it)
Step 1: L-Tryptophan => L-Formylkynurenine. L-Tryptophan + Oxygen <=> L-Formylkynurenine (R00678, EC 1.13.11.11). Catalysed by tryptophan 2,3-dioxygenase: vermilion (110383601).
Step 2: L-Formylkynurenine => L-Kynurenine. L-Formylkynurenine + H2O <=> Formate + L-Kynurenine (R01959, EC 3.5.1.9). Catalysed by arylformamidase: Kfase (110381884).
Step 3: L-Kynurenine => 3-Hydroxy-L-kynurenine. L-Kynurenine + Oxygen + NADPH + H+ <=> 3-Hydroxy-L-kynurenine + NADP+ + H2O (R01960, EC 1.14.13.9). Catalysed by kynurenine 3-monooxygenase: cn (110371548).
Step 4: 3-Hydroxy-L-kynurenine => 3-Hydroxyanthranilate. 3-Hydroxy-L-kynurenine + H2O <=> 3-Hydroxyanthranilate + L-Alanine (R02668, EC 3.7.1.3). Catalysed by kynureninase: Kynu (110381038).
Step 5: 3-Hydroxyanthranilate => 2-Amino-3-carboxymuconate semialdehyde. Reaction R02665. No gene is listed for this step.
Step 6: 2-Amino-3-carboxymuconate semialdehyde => 2-Aminomuconate semialdehyde. Reaction R04323. No gene is listed for this step.
Step 7: 2-Aminomuconate semialdehyde => 2-Aminomuconate. Reaction R03889. No gene is listed for this step.

Further reactions
* L-Tryptophan => 5-Hydroxy-L-tryptophan. Tetrahydrobiopterin + L-Tryptophan + Oxygen <=> 5-Hydroxy-L-tryptophan + Dihydrobiopterin + H2O (R01814, EC 1.14.16.4). Catalysed by tryptophan 5-monooxygenase: Trhn (110378221).
* 3-Hydroxyanthranilate => Cinnavalininate. 2 3-Hydroxyanthranilate + 4 Oxygen <=> Cinnavalininate + 2 Superoxide + 2 Hydrogen peroxide + 2 H+ (R02670, EC 1.11.1.6). Catalysed by catalase: Cat (110374239).
* Indole-3-acetaldehyde => Indole-3-acetate. Indole-3-acetaldehyde + NAD+ + H2O <=> Indole-3-acetate + NADH + H+ (R02678, EC 1.2.1.3). Catalysed by aldehyde dehydrogenase (NAD+): 110370693, 110370694, Aldh-III (110378313), 110384035, 110384036, Aldh (110384215); aldehyde dehydrogenase family 7 member A1: Aldh7A1 (110372538).
* L-Formylkynurenine => Formylanthranilate. L-Formylkynurenine + H2O <=> Formylanthranilate + L-Alanine (R03936, EC 3.7.1.3). Catalysed by kynureninase: Kynu.
* Formylanthranilate => Anthranilate. Formylanthranilate + H2O <=> Formate + Anthranilate (R00988, EC 3.5.1.9). Catalysed by arylformamidase: Kfase.
* L-Kynurenine => Anthranilate. L-Kynurenine + H2O <=> Anthranilate + L-Alanine (R00987, EC 3.7.1.3). Catalysed by kynureninase: Kynu.
* L-Kynurenine => 4-(2-Aminophenyl)-2,4-dioxobutanoate. L-Kynurenine + 2-Oxoglutarate <=> 4-(2-Aminophenyl)-2,4-dioxobutanoate + L-Glutamate (R01956, EC 2.6.1.7). Catalysed by kynurenine---oxoglutarate transaminase / cysteine-S-conjugate beta-lyase / glutamine---phenylpyruvate transaminase: Kyat (110381053); kynurenine/2-aminoadipate aminotransferase: 110378047.
* 3-Hydroxy-L-kynurenine => 4-(2-Amino-3-hydroxyphenyl)-2,4-dioxobutanoate. 3-Hydroxy-L-kynurenine + 2-Oxoglutarate <=> 4-(2-Amino-3-hydroxyphenyl)-2,4-dioxobutanoate + L-Glutamate (R04171, EC 2.6.1.7). Catalysed by kynurenine---oxoglutarate transaminase / cysteine-S-conjugate beta-lyase / glutamine---phenylpyruvate transaminase: Kyat; kynurenine/2-aminoadipate aminotransferase: 110378047.
* 2-Oxoadipate => Glutaryl-CoA. 2-Oxoadipate + CoA + NAD+ <=> Glutaryl-CoA + CO2 + NADH + H+ (R01933, EC 1.2.1.-). Catalysed by dihydrolipoyl dehydrogenase: DLDH (110375297); 2-oxoglutarate dehydrogenase E2 component (dihydrolipoamide succinyltransferase): 110380808, 110382131; 2-oxoadipate dehydrogenase E1 component: 110375316.
* Glutaryl-CoA => Crotonoyl-CoA. Glutaryl-CoA + Electron-transferring flavoprotein <=> Crotonoyl-CoA + Reduced electron-transferring flavoprotein + CO2 (R02488, EC 1.3.8.6). Catalysed by glutaryl-CoA dehydrogenase: 110374786.
* Crotonoyl-CoA => (S)-3-Hydroxybutanoyl-CoA. (S)-3-Hydroxybutanoyl-CoA <=> Crotonoyl-CoA + H2O (R03026, EC 4.2.1.17). Catalysed by enoyl-CoA hydratase: 110377936, 135116606; enoyl-CoA hydratase / long-chain 3-hydroxyacyl-CoA dehydrogenase: Mtpalpha (110371935).
* (S)-3-Hydroxybutanoyl-CoA => Acetoacetyl-CoA. (S)-3-Hydroxybutanoyl-CoA + NAD+ <=> Acetoacetyl-CoA + NADH + H+ (R01975, EC 1.1.1.35). Catalysed by 3-hydroxyacyl-CoA dehydrogenase: 3HCD (110380255), 110380259.
* Acetoacetyl-CoA => Acetyl-CoA. 2 Acetyl-CoA <=> CoA + Acetoacetyl-CoA (R00238, EC 2.3.1.9). Catalysed by acetyl-CoA C-acetyltransferase: Acat1 (110370258).
* 5-Hydroxy-N-formylkynurenine => 5-Hydroxykynurenine. 5-Hydroxy-N-formylkynurenine + H2O <=> 5-Hydroxykynurenine + Formate (R04911, EC 3.5.1.9). Catalysed by arylformamidase: Kfase.
* 5-Hydroxyindoleacetaldehyde => 5-Hydroxyindoleacetate. 5-Hydroxyindoleacetaldehyde + NAD+ + H2O <=> 5-Hydroxyindoleacetate + H+ + NADH (R04903, EC 1.2.1.3). Catalysed by aldehyde dehydrogenase (NAD+): 110370693, 110370694, Aldh-III, 110384035, 110384036, Aldh; aldehyde dehydrogenase family 7 member A1: Aldh7A1.

The pathway described above: Tryptophan metabolism - Helicoverpa armigera (cotton bollworm)
KEGG pathway haw00380
Class: Metabolism > Amino acid metabolism
